Carbohydrate-active enzymes of one genome, by CAZy family (locus or protein name [GenBank protein]).
Glycoside Hydrolases (GH) in 13 proteins; GlycosylTransferases (GT) in 26 proteins; Carbohydrate Esterases (CE) in 4 proteins; Carbohydrate-Binding Modules (CBM) in 5 proteins

GH3 (1): SC192_15910 (NagZ) [XMB92338.1]
GH23 (5): SC192_02390 [XMB94531.1]; SC192_04120 [XMB93550.1]; SC192_17490 [XMB92627.1]; SC192_05870 [XMB93877.1]; SC192_04135 [XMB93553.1]
GH23+CBM50+CBM50+CBM50+CBM50+CBM50+CBM50+CBM50+CBM50 (1): SC192_13145 [XMB91827.1]
GH24 (1): SC192_05935 [XMB93889.1]
GH25 (1): SC192_17440 [XMB92618.1]
GH103 (2): SC192_18395 [XMB92787.1]; SC192_05750 (MltB) [XMB93853.1]
GH108 (1): SC192_12395 [XMB91687.1]
GT2 (10): SC192_06450 [XMB93981.1]; SC192_04535 [XMB93627.1]; SC192_02865 [XMB93325.1]; SC192_18100 [XMB92736.1]; SC192_18080 [XMB92732.1]; SC192_05065 [XMB93727.1]; SC192_09680 (fragment) [XMB91173.1]; SC192_11880 (PgaC) [XMB91589.1]; SC192_15805 [XMB92318.1]; SC192_13770 (PgaC) [XMB91947.1]
GT4 (5): SC192_02870 [XMB93326.1]; SC192_18095 [XMB92735.1]; SC192_18085 [XMB92733.1]; SC192_16235 [XMB92399.1]; SC192_15900 [XMB94623.1]
GT19 (1): SC192_08835 (LpxB) [XMB94427.1]
GT20 (1): SC192_14525 [XMB92086.1]
GT25 (1): SC192_02880 [XMB93328.1]
GT28 (1): SC192_00745 (MurG) [XMB92941.1]
GT30 (1): SC192_00855 [XMB92963.1]
GT51 (3): SC192_13520 (MtgA) [XMB91899.1]; SC192_06085 (MrcB) [XMB93916.1]; SC192_01505 (PonA) [XMB93080.1]
GT119 (2): SC192_05755 (RodA) [XMB93854.1]; SC192_17210 (FtsW) [XMB92572.1]
GT122 (1): SC192_18090 [XMB92734.1]
CE4 (2): SC192_11885 (PgaB) [XMB91590.1]; SC192_00675 (PuuE) [XMB92927.1]
CE4+GH153 (1): SC192_13775 (PgaB) [XMB91948.1]
CE11 (1): SC192_00775 (LpxC) [XMB92947.1]
CBM50 (4): SC192_17550 [XMB92634.1]; SC192_05390 [XMB93791.1]; SC192_14440 (LysM) [XMB92069.1]; SC192_00605 [XMB92914.1]

Name of this entry: Acinetobacter sp. 2019-01-05.